Tyrosine metabolism in Virgibacillus massiliensis Vm 5
Subsystem of AGORA2 Virgibacillus massiliensis Vm 5, a genome-scale metabolic model of Virgibacillus massiliensis Vm 5, version 2.01. It holds 11 reactions and 13 genes.

reaction | equation | compartment | EC | gene rule | PMID
3HPHACOX: 3-Hydroxyphenylacetate,NADH:oxygen oxidoreductase (3-hydroxylating) | 3-Hydroxyphenylacetate + H+ + NADH + O2 => (3,4-dihydroxyphenyl)acetate + H2O + NAD+ | cytosol | 1.14.13.3 | BN990_RS13475 or BN990_RS04430 or BN990_RS13420 | -
DHPDO: 3,4-dihydroxyphenylacetate 2,3-dioxygenase | (3,4-dihydroxyphenyl)acetate + O2 => 5-Carboxymethyl-2-hydroxymuconate semialdehyde + H+ | cytosol | 1.13.11.15 | BN990_RS13455 | -
4C2HM6SADH: 4 carboxy 2 hydroxymuconate 6 semialdehyde dehydrogenase | 5-Carboxymethyl-2-hydroxymuconate semialdehyde + H2O + NAD+ => 5-Carboxymethyl-2-hydroxymuconate + 2 H+ + NADH | cytosol | 1.1.1.312 | BN990_RS13460 | -
5CM2HMUDI: 5 carboxymethyl 2 hydroxymuconate delta isomerase | 5-Carboxymethyl-2-hydroxymuconate <=> 5-Carboxy-2-oxohept-3-enedioate | cytosol | 5.3.3.10 | BN990_RS13435 | -
5C2O3EDDC: 5 carboxy 2 oxohept 3 enedioate decarboxylation | 5-Carboxy-2-oxohept-3-enedioate + H+ => 2-Hydroxyhepta-2-4-dienedioate + CO2 | cytosol | 4.1.1.68 | BN990_RS13440 or BN990_RS13445 | -
HHDDI: 2-hydroxyhepta-2,4-diene-1,7-dioate isomerase | 2-Hydroxyhepta-2-4-dienedioate <=> 2-Oxohept-3-ene-1,7-dioate | cytosol | 4.1.1.68 | BN990_RS13445 or BN990_RS13440 | -
OHEDH: 2-oxo-hept-3-ene-1,7-dioate hydratase | 2-Oxohept-3-ene-1,7-dioate + H2O => 2,4-Dihydroxyhept-2-enedioate | cytosol | 4.2.1.- | BN990_RS13780 | -
4HP34DHPD: 4-hydroxyphenylacetate,nadh[c]:oxygen oxidoreductase (3-hydroxylating) | 4-hydroxyphenylacetate + H+ + NADH + O2 => (3,4-dihydroxyphenyl)acetate + H2O + NAD+ | cytosol | 1.14.13.3 | BN990_RS04430 or BN990_RS13420 or BN990_RS13475 | -
PPND: prephenate dehydrogenase | NAD+ + Prephenate => 3-(4-hydroxyphenyl)pyruvate + CO2 + NADH | cytosol | 1.3.1.12 | BN990_RS10125 | -
TYRTA: Tyrosine Transaminase | 2-Oxoglutarate + L-tyrosine <=> 3-(4-hydroxyphenyl)pyruvate + L-glutamate | cytosol | 2.6.1.1, 2.6.1.5, 2.6.1.57, 2.6.1.9 | BN990_RS10225 or ((BN990_RS10120 or BN990_RS15990) and BN990_RS10120) | -
PPND2: PrephenateNADP+ oxidoreductase(decarboxylating) | NADP+ + Prephenate => 3-(4-hydroxyphenyl)pyruvate + CO2 + NADPH | cytosol | 1.3.1.13 | BN990_RS10125 | -